Organism: Halobaculum gomorrense. Proteins placed by automatic annotation (unreviewed entries).

Sub-pathway: heme O from protoheme
Step 1 of 1: heme o synthase (EC 2.5.1.141). Genes: ctaB (SAMN05443636_1135, A0A1M5MTL4)
  heme b + (2E,6E)-farnesyl diphosphate + H2O = Fe(II)-heme o + diphosphate [RHEA:28070]

Pathway: heme O biosynthesis (porphyrin-containing compound metabolism) in Halobaculum gomorrense.
